PpGpp biosynthesis in Reinekea forsetii

Class: Purine metabolism. Proteins placed by automatic annotation (unreviewed entries).

Sub-pathway: ppGpp from GDP
Step 1 of 1: guanosine-3',5'-bis(diphosphate) 3'-diphosphatase (EC 3.1.7.2). Genes: REIFOR_03242 (A0A2K8KUD5)
  guanosine 3',5'-bis(diphosphate) + H2O = GDP + diphosphate + H(+) [RHEA:14253]
